Gut microbiome atlas model msp_0111: Glycine, serine and threonine metabolism
Organism: Faecalimonas umbilicata (metagenomic species pangenome msp_0111)
21 reactions.
The model file names no subsystems; reactions are grouped by the subsystem or pathway that their identifiers have in BiGG, VMH, KEGG or MetaCyc, so a group may be only a fragment of its pathway.

1. Succinyl-CoA:glycine C-succinyl-transferase(decarboxylating) (rxn00274), EC 2.3.1.29, 2.3.1.37
   CoA + L-2-Amino-acetoacetate -> Acetyl-CoA + Glycine  (cytosol)

2. Glycine:2-oxoglutarate aminotransferase (rxn00275), EC 2.6.1.4
   2-Oxoglutarate + Glycine <-> L-Glutamate + Glyoxalate  (cytosol)

3. L-2,4-diaminobutyrate:2-oxoglutarate 4-aminotransferase (rxn04786), EC 2.6.1.76
   L-Glutamate + L-Aspartate4-semialdehyde <-> 2-Oxoglutarate + L-2,4-Diaminobutyrate  (cytosol)

4. L-2,4-diaminobutanoate carboxy-lyase (rxn07465), EC 4.1.1.86
   H+ + L-2,4-Diaminobutyrate -> CO2 + 1,3-Propanediamine  (cytosol)

5. L-Serine:glyoxylate aminotransferase (rxn00424), EC 2.6.1.45
   Glyoxalate + L-Serine <-> Glycine + Hydroxypyruvate  (cytosol)

6. L-Threonine acetaldehyde-lyase (rxn00541), EC 4.1.2.5
   Glycine + Acetaldehyde -> L-Threonine  (cytosol)

7. 5,10-Methylenetetrahydrofolate:glycine hydroxymethyltransferase (rxn00692), EC 2.1.2.1
   H2O + Glycine + 5-10-Methylenetetrahydrofolate <-> L-Serine + Tetrahydrofolate  (cytosol)

8. L-serine ammonia-lyase (rxn00165), EC 4.2.1.13, 4.3.1.15, 4.3.1.17, 4.3.1.19
   L-Serine -> NH3 + Pyruvate  (cytosol)

9. L-Serine:pyruvate aminotransferase (rxn00422), EC 2.6.1.51
   Pyruvate + L-Serine <-> L-Alanine + Hydroxypyruvate  (cytosol)

10. D-Glycerate:NADP+ 2-oxidoreductase (rxn01011), EC 1.1.1.26, 1.1.1.29, 1.1.1.81
   NADH + H+ + Hydroxypyruvate -> NAD + Glycerate  (cytosol)

11. D-Glycerate:NADP+ 2-oxidoreductase (rxn01013), EC 1.1.1.79, 1.1.1.81
   NADPH + H+ + Hydroxypyruvate -> NADP + Glycerate  (cytosol)

12. L-Serine hydro-lyase (adding indoleglycerol-phosphate) (rxn01964), EC 4.2.1.20
   L-Serine + Indoleglycerol phosphate -> H2O + L-Tryptophan + Glyceraldehyde3-phosphate  (cytosol)

13. CDPdiacylglycerol:L-serine 3-O-phosphatidyltransferase (rxn06044), EC 2.7.8.8
   L-Serine + CDP-diacylglycerol -> CMP + H+ + ps_BS  (cytosol)

14. S-aminomethyldihydrolipoylprotein:(6S)-tetrahydrofolate (rxn06600), EC 2.1.2.10
   Tetrahydrofolate + S-Aminomethyldihydrolipoylprotein <-> NH3 + 5-10-Methylenetetrahydrofolate + Dihydrolipolprotein  (cytosol)

15. dihydrolipoylprotein:NAD+ oxidoreductase (rxn06493), EC 1.8.1.4
   NAD + Dihydrolipolprotein <-> NADH + H+ + Lipoylprotein  (cytosol)

16. ATP:L-aspartate 4-phosphotransferase (rxn00337), EC 2.7.2.4
   ATP + L-Aspartate + H+ <-> ADP + 4-Phospho-L-aspartate  (cytosol)

17. L-Aspartate-4-semialdehyde:NADP+ oxidoreductase (phosphorylating) (rxn01643), EC 1.2.1.11
   NADP + Phosphate + L-Aspartate4-semialdehyde <-> NADPH + 4-Phospho-L-aspartate  (cytosol)

18. L-Cystathionine Lysteine-lyase (deaminating) (rxn00742), EC 4.4.1.1
   H2O + Cystathionine <-> NH3 + L-Cysteine + 2-Oxobutyrate  (cytosol)

19. L-Threonine:NAD+ oxidoreductase (rxn01068), EC 1.1.1.103
   NADH + H+ + L-2-Amino-acetoacetate -> NAD + L-Threonine  (cytosol)

20. 3-Phospho-D-glycerate:NAD+ 2-oxidoreductase (rxn01101), EC 1.1.1.95
   NADH + H+ + 3-Phosphonooxypyruvate -> NAD + 3-Phosphoglycerate  (cytosol)

21. L-Allothreonine acetaldehyde-lyase (rxn04142), EC 4.1.2.5
   L-Allothreonine -> Glycine + Acetaldehyde  (cytosol)